One subsystem of EMBL GEMs Rheinheimera nanhaiensis E407 8, a genome-scale metabolic model of Rheinheimera nanhaiensis E407 8: 13 reactions and 14 genes.
The model file names no subsystems; reactions are grouped by the subsystem or pathway that their identifiers have in BiGG, VMH, KEGG or MetaCyc, so a group may be only a fragment of its pathway.

- 2-Amino-4-hydroxy-6-(erythro-1,2,3-trihydroxypropyl)dihydropteridine triphosphate + 3 H2O → Dihydroneopterin + 2 H+ + 3 Phosphate in the cytosol. Alkaline phosphatase  Dihydroneopterin (EC 3.1.3.1), encoded by WP_008218070.1.
- 7,8-Dihydrofolate + NADP+ ⇌ NADPH + Folate in the cytosol. Dihydrofolate reductase, encoded by WP_008220954.1.
- Glycolaldehyde + H2O + NAD+ → Glycolate + 2 H+ + NADH in the cytosol. Glycolaldehyde dehydrogenase (EC 1.2.1.21), encoded by WP_008218286.1.
- ATP + 2 Amino 4 hydroxy 6 hydroxymethyl 7 8 dihydropteridine → AMP + H+ + 2 Amino 4 hydroxy 6 hydroxymethyl 7 8 dihydropteridine diphosphate in the cytosol. 2-amino-4-hydroxy-6-hydroxymethyldihydropteridine diphosphokinase, encoded by WP_008221170.1.
- 4-Aminobenzoate + 2 Amino 4 hydroxy 6 hydroxymethyl 7 8 dihydropteridine diphosphate → Dihydropteroate + Diphosphate in the cytosol. Dihydropteroate synthase (EC 2.5.1.15), encoded by WP_008223859.1.
- 5-Formyltetrahydrofolate + H+ → H2O + 5,10-Methenyltetrahydrofolate in the cytosol. Aminomethyltransferase (EC 2.1.2.10), encoded by WP_008224427.1.
- H2O + 5,10-Methenyltetrahydrofolate ⇌ 10-Formyltetrahydrofolate + H+ in the cytosol. Methenyltetrahydrofolate cyclohydrolase (EC 3.5.4.9), encoded by WP_008220350.1.
- 10-Formyltetrahydrofolate + H2O → Formate + H+ + 5,6,7,8-Tetrahydrofolate in the cytosol. Formyltetrahydrofolate deformylase (EC 3.5.1.10), encoded by WP_040551865.1.
- Glycine + NAD+ + 5,6,7,8-Tetrahydrofolate → CO2 + 5,10-Methylenetetrahydrofolate + NADH + Ammonium in the cytosol. Glycine Cleavage System (EC 2.1.2.10), encoded by WP_008217546.1 and WP_008224416.1 and WP_008224418.1 and WP_008224421.1.
- 5,10-Methylenetetrahydrofolate + NADP+ ⇌ 5,10-Methenyltetrahydrofolate + NADPH in the cytosol. Methylenetetrahydrofolate dehydrogenase (NADP) (EC 1.5.1.5), encoded by WP_008220350.1.
- H2O + 5,10-Methenyltetrahydrofolate → 5-Formyltetrahydrofolate + H+ in the cytosol. Tetrahydrofolate aminomethyltransferase (EC 2.1.2.10), encoded by WP_008224155.1.
- 2 H+ + 5,10-Methylenetetrahydrofolate + NADH → 5-Methyltetrahydrofolate + NAD+ in the cytosol. 5,10-methylenetetrahydrofolate reductase (NADH) (EC 1.5.1.20), encoded by WP_008217704.1.
- H+ + 5,10-Methylenetetrahydrofolate + NADH → 5-Methyltetrahydrofolate + NAD+ in the cytosol. 5,10-methylenetetrahydrofolate reductase (NADH) (EC 1.5.1.20), encoded by WP_008217704.1.

Genes: WP_008218070.1, WP_008220954.1, WP_008223859.1, WP_008224427.1, WP_040551865.1, WP_008218286.1, WP_008217546.1, WP_008224416.1, WP_008224418.1, WP_008224421.1, WP_008221170.1, WP_008220350.1, WP_008217704.1, WP_008224155.1

Subsystem: Folate Metabolism